A KEGG organism pathway
Organism: Acidithiobacillus sulfuriphilus (Prokaryotes > Bacteria > other Pseudomonadota > Acidithiobacillus)
The steps and any description are KEGG's general ones. This genome's genes are matched to them by orthology.
Only part of this genome's gene assignments is listed here.

Reactions:
* Acyl-[acyl-carrier protein] => Acyl phosphate. Acyl-[acyl-carrier protein] + Orthophosphate <=> Acyl phosphate + Acyl-carrier protein (R12240, EC 2.3.1.274). Catalysed by phosphate acyltransferase: plsX (EC580_008815).

The pathway described above: Glycerolipid metabolism - Acidithiobacillus sulfuriphilus
KEGG pathway asuu00561
Class: Metabolism > Lipid metabolism
